RNA processing > pre-RNA splicing > spliceosome-associated non-snRNP factor activities > SMU splicing factor complex > component SMU2
Spirodela polyrhiza, MapMan bin assignment (MapMan store resource 545)

Identifier: 16.1.4.12.2
Parent bin: RNA processing > pre-RNA splicing > spliceosome-associated non-snRNP factor activities > SMU splicing factor complex

Genes assigned to this bin (1):
- spipo0g0033900
